Lactucaxanthin biosynthesis

Organism: Phoenix dactylifera
Source: Plant Reactome R-PDA-1119492; GO: xanthophyll biosynthetic process (GO:0016123)

Inferred computationally, by protein orthology, from the curated rice pathway; names of forms and residue numbers follow that pathway's proteins.

Parent pathway: Secondary metabolism

Steps in order:

Reaction 1: epsilon-ring hydroxylase
Inputs: epsilon-carotene + O2 + hydrogen donor
Outputs: epsilon,epsilon-carotene-3-diol + H2O + hydrogen acceptor
Takes place in: cytosol
Catalysed by: Homologues of epsilon hydroxylase (LOC_OS10G39930.1)
Where:
  Homologues of epsilon hydroxylase (LOC_OS10G39930.1) = any of PDK_30s729041g002, PDK_30s940241g003
Followed by: step 2

Reaction 2: epsilon-ring hydroxylase
Inputs: epsilon,epsilon-carotene-3-diol + O2 + hydrogen donor
Outputs: lactucaxanthin + H2O + hydrogen acceptor
Takes place in: cytosol
Catalysed by: Homologues of epsilon hydroxylase (LOC_OS10G39930.1)

Participating genes (2): PDK_30s729041g002, PDK_30s940241g003